Purine nucleoside salvage in Indicator maculatus

Class: Purine metabolism. Proteins placed by automatic annotation (unreviewed entries).

Member: purine-nucleoside phosphorylase (EC 2.4.2.1). Genes: Pnp (INDMAC_R11487, A0A7L1FYC3)
  inosine + phosphate = alpha-D-ribose 1-phosphate + hypoxanthine [RHEA:27646]
  guanosine + phosphate = alpha-D-ribose 1-phosphate + guanine [RHEA:13233]
  2'-deoxyguanosine + phosphate = 2-deoxy-alpha-D-ribose 1-phosphate + guanine [RHEA:27738]
  2'-deoxyinosine + phosphate = 2-deoxy-alpha-D-ribose 1-phosphate + hypoxanthine [RHEA:27750]
